MapMan bin: External stimuli response > temperature > sensing and signalling > temperature sensor protein (CNGC2)
Species: Lotus japonicus
Database: MapMan bin assignment (MapMan store resource 543)
Identifier: 26.4.1.1
Parent bin: External stimuli response > temperature > sensing and signalling

Genes assigned to this bin (1):
- lotjagi1g1v0508700
